MapMan bin: Coenzyme metabolism > S-adenosyl methionine (SAM) cycle
Species: Oryza brachyantha
Database: MapMan bin assignment (PLAZA 5.0)
Identifier: 7.3
Parent bin: Coenzyme metabolism
Child terms with annotated genes: Coenzyme metabolism > S-adenosyl methionine (SAM) cycle > S-adenosyl methionine synthetase (3); Coenzyme metabolism > S-adenosyl methionine (SAM) cycle > S-adenosyl homocysteine hydrolase (1)

Coenzyme metabolism > S-adenosyl methionine (SAM) cycle > S-adenosyl methionine synthetase (3):
LOC102706694, LOC102709077, OB01G22020

Coenzyme metabolism > S-adenosyl methionine (SAM) cycle > S-adenosyl homocysteine hydrolase (1):
LOC102710445
